Ligand: PCNA
Organism: Sus scrofa

Receptors in cell-cell communication lists:
1. NCR2: listed by ConnectomeDB2025; inferred from the human pair; PMID 22021614